Organism: Schrenkiella parvula
Source: MapMan bin assignment (PLAZA 5.0)

Genes assigned to this bin (1):
- Sp5g13550

MapMan bin: Protein homeostasis > ubiquitin-proteasome system > ubiquitin-fold protein deconjugation > SUMO deconjugation > protease (FUG)
Identifier: 19.2.3.2.4
Parent bin: Protein homeostasis > ubiquitin-proteasome system > ubiquitin-fold protein deconjugation > SUMO deconjugation
